Organism: Eragrostis tef

Inferred computationally, by protein orthology, from the curated rice pathway; names of forms and residue numbers follow that pathway's proteins.

Steps, following the curated links (steps without a link are placed after those that make their inputs):

(1) UDP-N-acetylmuramoylalanine--D-glutamate ligase
Inputs: UDP-N-acetylmuramoyl-L-alanine + D-Glu + ATP
Outputs: UDP-N-acetylmuramoyl-L-alanyl-D-glutamate + Pi + ADP
Location: cytosol
Catalyst: Homologues of Mur ligase family protein (LOC_OS10G40130.1), UDP-N-acetylmuramoylalanine-D-glutamate ligase activity (EC 6.3.2.9)
Where:
  D-Glu = D-glutamic acid
  UDP-N-acetylmuramoyl-L-alanyl-D-glutamate = UDP-N-acetylmuramoyl-L-alanyl-D-glutamic acid
  Homologues of Mur ligase family protein (LOC_OS10G40130.1) = any of Et_1A_006776, Et_1B_011632
Next: step 2

(2) UDP-N-acetylmuramoylalanyl-D-glutamate--2,6-diaminopimelate ligase
Inputs: UDP-N-acetylmuramoyl-L-alanyl-D-glutamate + meso-diaminopimelate + ATP
Outputs: UDP-N-acetylmuramoyl-L-alanyl-D-glutamyl-meso-2,6-diaminoheptanedioate + Pi + ADP
Location: cytosol
Catalyst: Homologues of Mur ligase family protein (LOC_OS10G40130.1), UDP-N-acetylmuramoylalanine-D-glutamate ligase activity (EC 6.3.2.9)
Where:
  meso-diaminopimelate = meso-2,6-diaminopimelic acid
  UDP-N-acetylmuramoyl-L-alanyl-D-glutamyl-meso-2,6-diaminoheptanedioate = UDP-N-acetylmuramoyl-L-alanyl-D-gamma-glutamyl-meso-2,6-diaminoheptanedioic acid
Next: step 4

(3) D-alanine--D-alanine ligase
Inputs: 2 D-Ala [cytosol] + ATP [cytosol]
Outputs: D-alanyl-D-alanine [cytoplasm] + Pi [cytosol] + ADP [cytosol]
Catalyst: D-alanine--D-alanine ligase [cytosol], D-alanine-D-alanine ligase activity (EC 6.3.2.4)
Where:
  D-Ala = D-alanine
  D-alanine--D-alanine ligase = any of Homologues of phosphoribosylaminoimidazole carboxylase (LOC_OS01G10280.1), Homologues of D-alanine--D-alanine ligase family (LOC_OS07G49110.1)
  Homologues of phosphoribosylaminoimidazole carboxylase (LOC_OS01G10280.1) = any of Et_3A_024257, Et_3B_028883
  Homologues of D-alanine--D-alanine ligase family (LOC_OS07G49110.1) = any of Et_5B_044100, Et_5A_041802
Next: step 4

(4) UDP-N-acetylmuramoylalanyl-D-glutamyl-2,6-diaminopimelate--D-alanyl- D-alanine ligase
Inputs: UDP-N-acetylmuramoyl-L-alanyl-D-glutamyl-meso-2,6-diaminoheptanedioate [cytosol] + D-alanyl-D-alanine [cytoplasm] + ATP [cytosol]
Outputs: a UDP-N-acetylmuramoyl-pentapeptide [cytosol] + Pi [cytosol] + ADP [cytosol]
Catalyst: Homologues of Mur ligase family protein (LOC_OS10G40130.1) [cytosol], UDP-N-acetylmuramoylalanine-D-glutamate ligase activity (EC 6.3.2.9)

(5) UDP-N-acetylglucosamine 1-carboxyvinyltransferase
Inputs: UDP-GlcNAc + PEP
Outputs: UDP-GlcNAc-enolpyruvate + Pi
Location: cytosol
Catalyst: Homologues of UDP-N-acetylglucosamine transferase subunit ALG13 (LOC_OS02G26814.1), UDP-N-acetylglucosamine 1-carboxyvinyltransferase activity (EC 2.5.1.7)
Where:
  UDP-GlcNAc = UDP-N-acetyl-alpha-D-glucosamine(2-)
  PEP = phosphonatoenolpyruvate
  UDP-GlcNAc-enolpyruvate = UDP-N-acetyl-3-O-(1-carboxyvinyl)-D-glucosamine
  Homologues of UDP-N-acetylglucosamine transferase subunit ALG13 (LOC_OS02G26814.1) = any of Et_1B_010665, Et_1A_005777

Participating genes (8): Et_1A_005777, Et_1A_006776, Et_1B_010665, Et_1B_011632, Et_3A_024257, Et_3B_028883, Et_5A_041802, Et_5B_044100

Pathway: Peptidoglycan biosynthesis I
Plant Reactome R-ETE-1119436

Part of: Carbohydrate metabolism